Butanoate metabolism in Anaerostipes caccae L1-92

Class: Lipid metabolism. Proteins placed by automatic annotation (unreviewed entries).

Other members. Genes: ANACAC_00254 (B0M9N2)
